MapMan bin: Protein biosynthesis > ribosome biogenesis > large ribosomal subunit (LSU) > LSU processome > pre-60S ribosomal subunit nuclear assembly > ARPF2-ARRS1 assembly complex > component ARPF2
Species: Medicago truncatula
Database: MapMan bin assignment (PLAZA 5.0)
Identifier: 17.1.2.2.1.11.1
Parent bin: Protein biosynthesis > ribosome biogenesis > large ribosomal subunit (LSU) > LSU processome > pre-60S ribosomal subunit nuclear assembly > ARPF2-ARRS1 assembly complex

Genes assigned to this bin (1):
- Medtr1g061160
